Pentose phosphate pathway in Nostoc azollae 0708

Genome GCF_000196515.1 (Cyanobacteriota); 7 of 8 orthologous groups present.

- Zwf, Glucose-6-phosphate dehydrogenase (COG0364; EC 1.1.1.49): AAZO_RS05290 (WP_013190461.1, 509 aa)
  D-glucose 6-phosphate + NADP(+) = 6-phospho-D-glucono-1,5-lactone + NADPH + H(+)
- Pgl, 6-phosphogluconolactonase (COG0363; EC 3.1.1.31): AAZO_RS07285 (WP_013190742.1, 240 aa), AAZO_RS21135 (WP_013192758.1, 257 aa)
  6-phospho-D-glucono-1,5-lactone + H2O = 6-phospho-D-gluconate + H(+)
- Gnd, 6-phosphogluconate dehydrogenase (COG0362; EC 1.1.1.44): AAZO_RS06120 (WP_013190584.1, 476 aa)
  6-phospho-D-gluconate + NADP(+) = D-ribulose 5-phosphate + CO2 + NADPH
- Rpe, Ribulose-5-phosphate 3-epimerase (COG0036; EC 5.1.3.1): AAZO_RS15355 (WP_013191952.1, 235 aa)
  D-ribulose 5-phosphate = D-xylulose 5-phosphate
- RpiA, Ribose 5-phosphate isomerase A (COG0120; EC 5.3.1.6): AAZO_RS20935 (WP_013192727.1, 236 aa)
  aldehydo-D-ribose 5-phosphate = D-ribulose 5-phosphate
- TktA, Transketolase (COG0021; EC 2.2.1.1): AAZO_RS01990 (WP_013189990.1, 630 aa), AAZO_RS07820 (WP_013190823.1, 670 aa)
  D-sedoheptulose 7-phosphate + D-glyceraldehyde 3-phosphate = aldehydo-D-ribose 5-phosphate + D-xylulose 5-phosphate
- TalB, Transaldolase (COG0176; EC 2.2.1.2): AAZO_RS05285 (WP_013190460.1, 381 aa), AAZO_RS08715 (WP_013190956.1, 334 aa)
  D-sedoheptulose 7-phosphate + D-glyceraldehyde 3-phosphate = D-erythrose 4-phosphate + beta-D-fructose 6-phosphate
Not found in this genome: RpiB (COG0698)
